L-tryptophan biosynthesis in Novosphingobium flavum

Class: Amino-acid biosynthesis. Proteins placed by automatic annotation (unreviewed entries).

Sub-pathway: L-tryptophan from chorismate
Step 1 of 5: anthranilate synthase (EC 4.1.3.27). Genes: trpE (H7F51_12825, A0A7X1FSZ3)
  chorismate + L-glutamine = anthranilate + pyruvate + L-glutamate + H(+) [RHEA:21732]
Step 2 of 5: anthranilate phosphoribosyltransferase (EC 2.4.2.18). Genes: trpD (H7F51_12810, A0A7X1KMI5)
  N-(5-phospho-beta-D-ribosyl)anthranilate + diphosphate = 5-phospho-alpha-D-ribose 1-diphosphate + anthranilate [RHEA:11768]
Step 3 of 5: phosphoribosylanthranilate isomerase (EC 5.3.1.24). Genes: trpF (H7F51_17870, A0A7X1FUT2)
  N-(5-phospho-beta-D-ribosyl)anthranilate = 1-(2-carboxyphenylamino)-1-deoxy-D-ribulose 5-phosphate [RHEA:21540]
Step 4 of 5: indole-3-glycerol-phosphate synthase (EC 4.1.1.48). Genes: trpC (H7F51_12805, A0A7X1KMA0)
  1-(2-carboxyphenylamino)-1-deoxy-D-ribulose 5-phosphate + H(+) = (1S,2R)-1-C-(indol-3-yl)glycerol 3-phosphate + CO2 + H2O [RHEA:23476]
Step 5 of 5: tryptophan synthase (EC 4.2.1.20). Genes: trpB (H7F51_17880, A0A7X1KN88), trpA (H7F51_17885, A0A7X1KNG1)
  (1S,2R)-1-C-(indol-3-yl)glycerol 3-phosphate + L-serine = D-glyceraldehyde 3-phosphate + L-tryptophan + H2O [RHEA:10532]
